Organism: Manihot esculenta
Source: MapMan bin assignment (MapMan store resource 540)

Component LFR (2):
- LOC110600790 (armadillo repeat-containing protein LFR)
- LOC110610388 (armadillo repeat-containing protein LFR)

Component G2481-1 (2):
LOC110609645, LOC110629101

Component DSSP-related (4):
- LOC110599906 (uncharacterized LOC110599906)
- LOC110610133 (uncharacterized LOC110610133)
- LOC110617453 (uncharacterized LOC110617453)
- LOC110630208 (uncharacterized LOC110630208)

Component LUH (8):
LOC110603614, manes.11g082800, LOC110603066, manes.15g052600, LOC110630056, manes.16g029200, LOC110610500, LOC110611928

MapMan bin: Chromatin organisation > nucleosome remodeling > SWI/SNF chromatin remodeling complexes > plant-specific components
Identifier: 12.4.1.3
Parent bin: Chromatin organisation > nucleosome remodeling > SWI/SNF chromatin remodeling complexes
Child terms with annotated genes: Chromatin organisation > nucleosome remodeling > SWI/SNF chromatin remodeling complexes > plant-specific components > component LFR (2); Chromatin organisation > nucleosome remodeling > SWI/SNF chromatin remodeling complexes > plant-specific components > component G2481-1 (2); Chromatin organisation > nucleosome remodeling > SWI/SNF chromatin remodeling complexes > plant-specific components > component DSSP-related (4); Chromatin organisation > nucleosome remodeling > SWI/SNF chromatin remodeling complexes > plant-specific components > component LUH (8)
